IMP biosynthesis via salvage pathway in Bowdeniella nasicola

Class: Purine metabolism. Proteins placed by automatic annotation (unreviewed entries).

Sub-pathway: IMP from hypoxanthine
Step 1 of 1: hypoxanthine phosphoribosyltransferase (EC 2.4.2.8). Genes: BSZ39_05530 (A0A1Q5Q2X4)
  IMP + diphosphate = hypoxanthine + 5-phospho-alpha-D-ribose 1-diphosphate [RHEA:17973]
  GMP + diphosphate = guanine + 5-phospho-alpha-D-ribose 1-diphosphate [RHEA:25424]
Step 1 of 1: hypoxanthine phosphoribosyltransferase (EC 2.4.2.8). Genes: SAMN02910418_00618 (A0A1H3X5V6)
  GMP + diphosphate = guanine + 5-phospho-alpha-D-ribose 1-diphosphate [RHEA:25424]
  IMP + diphosphate = hypoxanthine + 5-phospho-alpha-D-ribose 1-diphosphate [RHEA:17973]
